# Ribosome - Brucella pseudintermedia
KEGG pathway bpsn03010
Organism: Brucella pseudintermedia (Prokaryotes > Bacteria > Alphaproteobacteria > Brucella)
The steps and any description are KEGG's general ones. This genome's genes are matched to them by orthology.
Class: Genetic Information Processing > Translation

## Genes
* NIK97_06780: 16S ribosomal RNA [K01977]
* NIK97_07880: 16S ribosomal RNA [K01977]
* NIK97_14450: 16S ribosomal RNA [K01977]
* NIK97_17075: 16S ribosomal RNA [K01977]
* NIK97_06765: 23S ribosomal RNA [K01980]
* NIK97_07865: 23S ribosomal RNA [K01980]
* NIK97_14435: 23S ribosomal RNA [K01980]
* NIK97_17090: 23S ribosomal RNA [K01980]
* rrf (NIK97_06760): 5S ribosomal RNA [K01985]
* rrf (NIK97_07860): 5S ribosomal RNA [K01985]
* rrf (NIK97_14430): 5S ribosomal RNA [K01985]
* rrf (NIK97_17095): 5S ribosomal RNA [K01985]
* rpsA (NIK97_09515): 30S ribosomal protein S1 [K02945]
* rpsB (NIK97_03550): 30S ribosomal protein S2 [K02967]
* rpsC (NIK97_03880): 30S ribosomal protein S3 [K02982]
* rpsD (NIK97_01880): 30S ribosomal protein S4 [K02986]
* rpsE (NIK97_03825): 30S ribosomal protein S5 [K02988]
* rpsF (NIK97_11765): 30S ribosomal protein S6 [K02990]
* rpsG (NIK97_03930): 30S ribosomal protein S7 [K02992]
* rpsH (NIK97_03840): 30S ribosomal protein S8 [K02994]
* rpsI (NIK97_01455): 30S ribosomal protein S9 [K02996]
* rpsJ (NIK97_03915): 30S ribosomal protein S10 [K02946]
* rpsK (NIK97_03795): 30S ribosomal protein S11 [K02948]
* rpsL (NIK97_03935): 30S ribosomal protein S12 [K02950]
* rpsM (NIK97_03800): 30S ribosomal protein S13 [K02952]
* rpsN (NIK97_03845): 30S ribosomal protein S14 [K02954]
* rpsO (NIK97_09230): 30S ribosomal protein S15 [K02956]
* rpsP (NIK97_07665): 30S ribosomal protein S16 [K02959]
* rpsQ (NIK97_03865): 30S ribosomal protein S17 [K02961]
* rpsR (NIK97_11760): 30S ribosomal protein S18 [K02963]
* rpsS (NIK97_03890): 30S ribosomal protein S19 [K02965]
* rpsT (NIK97_09380): 30S ribosomal protein S20 [K02968]
* rpsU (NIK97_06145): 30S ribosomal protein S21 [K02970]
* rplA (NIK97_03970): 50S ribosomal protein L1 [K02863]
* rplB (NIK97_03895): 50S ribosomal protein L2 [K02886]
* rplC (NIK97_03910): 50S ribosomal protein L3 [K02906]
* rplD (NIK97_03905): 50S ribosomal protein L4 [K02926]
* rplE (NIK97_03850): 50S ribosomal protein L5 [K02931]
* rplF (NIK97_03835): 50S ribosomal protein L6 [K02933]
* rplI (NIK97_11750): 50S ribosomal protein L9 [K02939]
* rplJ (NIK97_03965): 50S ribosomal protein L10 [K02864]
* rplK (NIK97_03975): 50S ribosomal protein L11 [K02867]
* rplL (NIK97_03960): 50S ribosomal protein L7/L12 [K02935]
* rplM (NIK97_01460): 50S ribosomal protein L13 [K02871]
* rplN (NIK97_03860): 50S ribosomal protein L14 [K02874]
* rplO (NIK97_03815): 50S ribosomal protein L15 [K02876]
* rplP (NIK97_03875): 50S ribosomal protein L16 [K02878]
* rplQ (NIK97_03785): 50S ribosomal protein L17 [K02879]
* rplR (NIK97_03830): 50S ribosomal protein L18 [K02881]
* rplS (NIK97_08360): 50S ribosomal protein L19 [K02884]
* rplT (NIK97_08960): 50S ribosomal protein L20 [K02887]
* rplU (NIK97_07825): 50S ribosomal protein L21 [K02888]
* rplV (NIK97_03885): 50S ribosomal protein L22 [K02890]
* NIK97_03900: 50S ribosomal protein L23 [K02892]
* rplX (NIK97_03855): 50S ribosomal protein L24 [K02895]
* NIK97_05410: 50S ribosomal protein L25/general stress protein Ctc [K02897]
* rpmA (NIK97_07820): 50S ribosomal protein L27 [K02899]
* rpmB (NIK97_08515): 50S ribosomal protein L28 [K02902]
* rpmC (NIK97_03870): 50S ribosomal protein L29 [K02904]
* rpmD (NIK97_03820): 50S ribosomal protein L30 [K02907]
* rpmE (NIK97_07160): 50S ribosomal protein L31 [K02909]
* rpmF (NIK97_07430): 50S ribosomal protein L32 [K02911]
* rpmG (NIK97_12325): 50S ribosomal protein L33 [K02913]
* rpmH (NIK97_06285): 50S ribosomal protein L34 [K02914]
* rpmI (NIK97_08955): 50S ribosomal protein L35 [K02916]
* ykgO (NIK97_07315): type B 50S ribosomal protein L36 [K02919]
